Drug metabolism - other enzymes - Semicossyphus pulcher (California sheephead)
KEGG pathway spul00983
Organism: Semicossyphus pulcher (California sheephead) (Eukaryotes > Animals > Fishes > other Teleostei)
Derived from the reference map by orthology, which does not show that the pathway is active here.
Class: Metabolism > Xenobiotics biodegradation and metabolism

## Reactions
5'-Deoxy-5-fluorocytidine => Doxifluridine (JP19/INN). 5'-Deoxy-5-fluorocytidine + H2O <=> 5'-Deoxy-5-fluorouridine + Ammonia (R08221, EC 3.5.4.5). Catalysed by cytidine deaminase: 138600430, cdab (138606486).
Fluorouracil (JP19/USP/INN) => 5,6-Dihydro-5-fluorouracil. 5-FU + NADPH + H+ <=> 5,6-Dihydro-5-fluorouracil + NADP+ (R08226, EC 1.3.1.2). Catalysed by dihydropyrimidine dehydrogenase (NADP+): dpydb (138612198).
5,6-Dihydro-5-fluorouracil => alpha-Fluoro-beta-ureidopropionic acid. 5,6-Dihydro-5-fluorouracil + H2O <=> alpha-Fluoro-beta-ureidopropionic acid (R08227, EC 3.5.2.2). Catalysed by dihydropyrimidinase: dpys (138583805).
alpha-Fluoro-beta-ureidopropionic acid => alpha-Fluoro-beta-alanine. alpha-Fluoro-beta-ureidopropionic acid + H2O <=> alpha-Fluoro-beta-alanine + CO2 + Ammonia (R08228, EC 3.5.1.6). Catalysed by beta-ureidopropionase: upb1 (138610706).
Fluorouracil (JP19/USP/INN) <=> 5-Fluorouridine. 5-FU + alpha-D-Ribose 1-phosphate <=> 5-Fluorouridine + Orthophosphate (R08229, EC 2.4.2.3). Catalysed by uridine phosphorylase: upp1 (138584473), upp2 (138592788).
5-Fluorouridine => 5-Fluorouridine monophosphate. 5-Fluorouridine + ATP <=> 5-Fluorouridine monophosphate + ADP (R08232, EC 2.7.1.48). Catalysed by uridine kinase: 138585002, uckl1b (138589506), uckl1a (138589522), uck1 (138602016), uck2a (138607596), uck2b (138611437).
5-Fluorouridine monophosphate => 5-Fluorouridine diphosphate. ATP + 5-Fluorouridine monophosphate <=> ADP + 5-Fluorouridine diphosphate (R11891, EC 2.7.4.14). Catalysed by UMP-CMP kinase: cmpk1 (138611717).
5-Fluorodeoxyuridine diphosphate => 5-Fluorodeoxyuridine triphosphate. ATP + 5-Fluorodeoxyuridine diphosphate <=> ADP + 5-Fluorodeoxyuridine triphosphate (R11895, EC 2.7.4.6). Catalysed by nucleoside-diphosphate kinase: nme6 (138585206), 138593768, nme4 (138602787), nme3 (138602847), nme7 (138606927), 138608280.
5-Fluorodeoxyuridine triphosphate => 5-Fluorodeoxyuridine monophosphate. 5-Fluorodeoxyuridine triphosphate + H2O <=> 5-Fluorodeoxyuridine monophosphate + Diphosphate (R11896, EC 3.6.1.23). Catalysed by dUTP diphosphatase: dut (138590215).
5-Fluorodeoxyuridine monophosphate => 5-Fluorodeoxyuridine diphosphate. ATP + 5-Fluorodeoxyuridine monophosphate <=> ADP + 5-Fluorodeoxyuridine diphosphate (R11892, EC 2.7.4.14). Catalysed by UMP-CMP kinase: cmpk1.
5-Fluorouridine diphosphate => 5-Fluorouridine triphosphate. ATP + 5-Fluorouridine diphosphate <=> ADP + 5-Fluorouridine triphosphate (R11894, EC 2.7.4.6). Catalysed by nucleoside-diphosphate kinase: nme6, 138593768, nme4, nme3, nme7, 138608280.
Floxuridine (USP/INN) => 5-Fluorodeoxyuridine monophosphate. 5-Fluorodeoxyuridine + ATP <=> 5-Fluorodeoxyuridine monophosphate + ADP (R08233, EC 2.7.1.21). Catalysed by thymidine kinase: tk2 (138588372), tk1 (138594858).
Fluorouracil (JP19/USP/INN) => 5-Fluorouridine monophosphate. 5-FU + 5-Phospho-alpha-D-ribose 1-diphosphate <=> 5-Fluorouridine monophosphate + Diphosphate (R08231, EC 2.4.2.10). Catalysed by uridine monophosphate synthetase: umps (138592496).
Mercaptopurine (INN) => 6-Thiourate. 6-Mercaptopurine + 2 H2O + 2 Oxygen <=> 6-Thiourate + 2 Hydrogen peroxide (R08235, EC 1.17.3.2). Catalysed by xanthine dehydrogenase/oxidase: xdh (138603399).
Mercaptopurine (INN) => 6-Methylmercaptopurine. 6-Mercaptopurine + S-Adenosyl-L-methionine <=> 6-Methylmercaptopurine + S-Adenosyl-L-homocysteine (R08236, EC 2.1.1.67). Catalysed by thiopurine S-methyltransferase: 138609053.
6-Methylmercaptopurine => 6-Methylthiopurine 5'-monophosphate ribonucleotide. 6-Methylmercaptopurine + 5-Phospho-alpha-D-ribose 1-diphosphate <=> 6-Methylthiopurine 5'-monophosphate ribonucleotide + Diphosphate (R08238, EC 2.4.2.8). Catalysed by hypoxanthine phosphoribosyltransferase: hprt1 (138598034), hprt1l (138612768).
Mercaptopurine (INN) => 6-Thioinosine-5'-monophosphate. 6-Mercaptopurine + 5-Phospho-alpha-D-ribose 1-diphosphate <=> 6-Thioinosine-5'-monophosphate + Diphosphate (R08237, EC 2.4.2.8). Catalysed by hypoxanthine phosphoribosyltransferase: hprt1, hprt1l.
6-Thioinosine-5'-monophosphate => 6-Methylthiopurine 5'-monophosphate ribonucleotide. 6-Thioinosine-5'-monophosphate + S-Adenosyl-L-methionine <=> 6-Methylthiopurine 5'-monophosphate ribonucleotide + S-Adenosyl-L-homocysteine (R08239, EC 2.1.1.67). Catalysed by thiopurine S-methyltransferase: 138609053.
6-Thioinosine-5'-monophosphate => 6-Thioxanthine 5'-monophosphate. 6-Thioinosine-5'-monophosphate + NAD+ + H2O <=> 6-Thioxanthine 5'-monophosphate + NADH + H+ (R08240, EC 1.1.1.205). Catalysed by IMP dehydrogenase: impdh2 (138589427), 138599335, impdh1a (138612792).
6-Thioxanthine 5'-monophosphate => 6-Thioguanosine monophosphate. 6-Thioxanthine 5'-monophosphate + ATP + L-Glutamine + H2O <=> 6-Thioguanosine monophosphate + AMP + Diphosphate + L-Glutamate (R08244, EC 6.3.5.2). Catalysed by GMP synthase (glutamine-hydrolysing): gmps (138597496).
6-Thioguanosine monophosphate => 6-Methylthioguanosine monophosphate. 6-Thioguanosine monophosphate + S-Adenosyl-L-methionine <=> 6-Methylthioguanosine monophosphate + S-Adenosyl-L-homocysteine (R08246, EC 2.1.1.67). Catalysed by thiopurine S-methyltransferase: 138609053.
6-Mercaptopurine ribonucleoside triphosphate => 6-Thioinosine-5'-monophosphate. 6-Mercaptopurine ribonucleoside triphosphate + H2O <=> 6-Thioinosine-5'-monophosphate + Diphosphate (R08243, EC 3.6.1.66). Catalysed by XTP/dITP diphosphohydrolase: itpa (138607390).
Tioguanine (INN) => 6-Thioguanosine monophosphate. Thioguanine + 5-Phospho-alpha-D-ribose 1-diphosphate <=> 6-Thioguanosine monophosphate + Diphosphate (R08245, EC 2.4.2.8). Catalysed by hypoxanthine phosphoribosyltransferase: hprt1, hprt1l.
SN-38 => SN38 glucuronide. SN-38 + UDP-glucuronate <=> SN38 glucuronide + UDP (R08259, EC 2.4.1.17). Catalysed by glucuronosyltransferase: 138592120, 138596194, 138596537, 138596579, 138612453.
SN38 glucuronide => SN-38. SN38 glucuronide + H2O <=> SN-38 + D-Glucuronate (R08260, EC 3.2.1.31). Catalysed by beta-glucuronidase: gusb (138605075).
